A KEGG organism pathway
Organism: Schizophyllum commune (Eukaryotes > Fungi > Basidiomycetes > Agaricomycetes)
Genes are placed on KEGG's reference pathway by orthology. The organism may not use every step.

Interactions and regulation (reference wiring, genes placed by orthology):
- Key: -> activation, -| inhibition, => induced expression, =| repressed expression, --- binding, -+- dissociation, ..> indirect effect, -/- lost interaction, ... state change.
- SCHCODRAFT_02645961 --- SCHCODRAFT_02606234
- SCHCODRAFT_02484365 --- SCHCODRAFT_02566622
- the complex of SCHCODRAFT_02613522 + SCHCODRAFT_02691379 + SCHCODRAFT_02623046 + SCHCODRAFT_02500640 + SCHCODRAFT_02017472/SCHCODRAFT_02663071 --- the complex of SCHCODRAFT_02301738 + SCHCODRAFT_01340209/SCHCODRAFT_02611527 + SCHCODRAFT_012799
- SCHCODRAFT_02627251 --- SCHCODRAFT_02611036
- SCHCODRAFT_02617748 --- the complex of SCHCODRAFT_02610305/SCHCODRAFT_02678789 + SCHCODRAFT_02521778
- SCHCODRAFT_02005419 --- SCHCODRAFT_02506351
- SCHCODRAFT_02506351 --- SCHCODRAFT_02621700
- SCHCODRAFT_02621700 --- SCHCODRAFT_02318824/SCHCODRAFT_02516538/SCHCODRAFT_02604934
- SCHCODRAFT_02543025 group (SCHCODRAFT_02543025, SCHCODRAFT_02611649, SCHCODRAFT_02494378, SCHCODRAFT_02605926) --- SCHCODRAFT_02606648
- SCHCODRAFT_02624203 --- SCHCODRAFT_02621814

Genes:
- SCHCODRAFT_01165873 (SCHCO_01165873): Poly(A) polymerase [K14376; EC 2.7.7.19]
- SCHCODRAFT_012799 (SCHCO_012799): Ssu72-like protein [K15544; EC 3.1.3.16]
- SCHCODRAFT_01340209 (SCHCO_01340209): serine/threonine-protein phosphatase PP1 [K06269; EC 3.1.3.16]
- SCHCODRAFT_02005419 (SCHCO_02005419): uncharacterized protein [K03265]
- SCHCODRAFT_02017472 (SCHCO_02017472): uncharacterized protein [K14404]
- SCHCODRAFT_02301738 (SCHCO_02301738): WD40 repeat-like protein [K14962]
- SCHCODRAFT_02318824 (SCHCO_02318824): polyadenylate binding protein [K13126]
- SCHCODRAFT_02484365 (SCHCO_02484365): uncharacterized protein [K14399; EC 2.7.1.78]
- SCHCODRAFT_02494378 (SCHCO_02494378): protein phosphatase 2A regulatory subunit PR55 [K04354]
- SCHCODRAFT_02500640 (SCHCO_02500640): uncharacterized protein [K14401]
- SCHCODRAFT_02506351 (SCHCO_02506351): uncharacterized protein [K14328]
- SCHCODRAFT_02516538 (SCHCO_02516538): uncharacterized protein [K13126]
- SCHCODRAFT_02521778 (SCHCO_02521778): Suf-domain-containing protein [K14408]
- SCHCODRAFT_02543025 (SCHCO_02543025): protein phosphatase 2A [K04382; EC 3.1.3.16]
- SCHCODRAFT_0255173 (SCHCO_0255173): uncharacterized protein [K14325]
- SCHCODRAFT_02566622 (SCHCO_02566622): uncharacterized protein [K14400]
- SCHCODRAFT_02604934 (SCHCO_02604934): uncharacterized protein [K13126]
- SCHCODRAFT_02605926 (SCHCO_02605926): protein phosphatase 2A regulatory B subunit [K11584]
- SCHCODRAFT_02606234 (SCHCO_02606234): RNA-binding domain-containing protein [K12883]
- SCHCODRAFT_02606534 (SCHCO_02606534): uncharacterized protein [K00565; EC 2.1.1.56]
- SCHCODRAFT_02606648 (SCHCO_02606648): uncharacterized protein [K11124; EC 3.1.-.-]
- SCHCODRAFT_02610305 (SCHCO_02610305): uncharacterized protein [K14407]
- SCHCODRAFT_02611036 (SCHCO_02611036): NTF2-like protein [K14285]
- SCHCODRAFT_02611527 (SCHCO_02611527): phosphoprotein phosphatase PPZ [K06269; EC 3.1.3.16]
- SCHCODRAFT_02611649 (SCHCO_02611649): ARM repeat-containing protein [K03456]
- SCHCODRAFT_02613522 (SCHCO_02613522): Fip1-domain-containing protein [K14405]
- SCHCODRAFT_02617748 (SCHCO_02617748): uncharacterized protein [K06100]
- SCHCODRAFT_02618639 (SCHCO_02618639): RNA-binding domain-containing protein [K12876]
- SCHCODRAFT_02621700 (SCHCO_02621700): uncharacterized protein [K03267]
- SCHCODRAFT_02621814 (SCHCO_02621814): uncharacterized protein [K06965]
- SCHCODRAFT_02623046 (SCHCO_02623046): uncharacterized protein [K14402]
- SCHCODRAFT_02623214 (SCHCO_02623214): DEAD-domain-containing protein [K13025; EC 5.6.2.7]
- SCHCODRAFT_02624203 (SCHCO_02624203): uncharacterized protein [K14416]
- SCHCODRAFT_02626448 (SCHCO_02626448): Poly(A) polymerase [K14376; EC 2.7.7.19]
- SCHCODRAFT_02627251 (SCHCO_02627251): NTF2-like protein [K14284]
- SCHCODRAFT_02629417 (SCHCO_02629417): cleavage and polyadenylation specificity factor, 25 kDa subunit [K14397]
- SCHCODRAFT_02640902 (SCHCO_02640902): uncharacterized protein [K12881]
- SCHCODRAFT_02641156 (SCHCO_02641156): uncharacterized protein [K12881]
- SCHCODRAFT_02642174 (SCHCO_02642174): uncharacterized protein [K18723]
- SCHCODRAFT_02645961 (SCHCO_02645961): uncharacterized protein [K12882]
- SCHCODRAFT_02663071 (SCHCO_02663071): uncharacterized protein [K14404]
- SCHCODRAFT_02678789 (SCHCO_02678789): uncharacterized protein [K14407]
- SCHCODRAFT_02688704 (SCHCO_02688704): Mago nashi protein [K12877]
- SCHCODRAFT_02691379 (SCHCO_02691379): Metallo-hydrolase/oxidoreductase [K14403; EC 3.1.27.-]
- SCHCODRAFT_02701711 (SCHCO_02701711): P-loop containing nucleoside triphosphate hydrolase protein [K18655; EC 5.6.2.7]
- SCHCODRAFT_02743816 (SCHCO_02743816): P-loop containing nucleoside triphosphate hydrolase protein [K12812; EC 5.6.2.7]

Name of this pathway: mRNA surveillance pathway - Schizophyllum commune
KEGG pathway scm03015
Class: Genetic Information Processing > Translation

The mRNA surveillance pathway is a quality control mechanism that detects and degrades abnormal mRNAs. These pathways include nonsense-mediated mRNA decay (NMD), nonstop mRNA decay (NSD), and no-go decay (NGD). NMD is a mechanism that eliminates mRNAs containing premature translation-termination codons (PTCs). In vertebrates, PTCs trigger efficient NMD when located upstream of an exon junction complex (EJC). Upf3, together with Upf1 and Upf2, may signal the presence of the PTC to the 5'end of the transcript, resulting in decapping and rapid exonucleolytic digestion of the mRNA. In the NSD pathway, which targets mRNAs lacking termination codons, the ribosome is believed to translate through the 3' untranslated region and stall at the end of the poly(A) tail. NSD involves an eRF3-like protein, Ski7p, which is hypothesized to bind the empty A site of the ribosome and recruit the exosome to degrade the mRNA from the 3' end. NGD targets mRNAs with stalls in translation elongation for endonucleolytic cleavage in a process involving the Dom34 and Hbs1 proteins.

Related pathways:
- Nucleocytoplasmic transport; RNA degradation; Spliceosome
